Bacterial chemotaxis - Luteibacter anthropi
KEGG pathway lanh02030
Organism: Luteibacter anthropi (Prokaryotes > Bacteria > other Gammaproteobacteria > Luteibacter)
Projected from a reference pathway through KEGG orthologs, so not all of it need apply to this organism.
Class: Cellular Processes > Cell motility

Interactions and regulation (reference wiring, genes placed by orthology):
  Key: -> activation, -| inhibition, => induced expression, =| repressed expression, --- binding, -+- dissociation, ..> indirect effect, -/- lost interaction, ... state change.
  KR767_01125 [cheA]/KR767_12785 [cheA] -> cheY/KR767_01130 [cheY]; KR767_01100 [cheB]/KR767_11760 [cheB]; KR767_12585 [cheV] (phosphorylation)
  KR767_01100 [cheB]/KR767_11760 [cheB] -> KR767_01095 [mcp] group (KR767_01095 [mcp], KR767_01115 [mcp], KR767_07625 [mcp], KR767_12580 [mcp], KR767_15205 [mcp]) (demethylation, inhibition)
  KR767_01095 [mcp] group -> the complex of KR767_01120 [cheW]/KR767_12810 [cheW] + KR767_01125 [cheA]/KR767_12785 [cheA]
  cheY/KR767_01130 [cheY] ..> the complex of fliN + fliM + fliG
  the complex of fliN + fliM + fliG ..> the complex of motA/KR767_12790 [motA] + motB/motD
  cheD -> KR767_01095 [mcp] group
  KR767_01110 [cheR]/KR767_11765 [cheR]/KR767_15645 [cheR] -> KR767_01095 [mcp] group (methylation, inhibition)
  KR767_12780 [cheZ] -| cheY/KR767_01130 [cheY] (dephosphorylation)
  fliN -| cheY/KR767_01130 [cheY] (dephosphorylation)
  D-Ribose -> rbsB

Genes:
  KR767_01095: methyl-accepting chemotaxis protein [K03406]
  KR767_01115: MCP four helix bundle domain-containing protein [K03406]
  KR767_07625: PAS domain S-box protein [K03406]
  KR767_12580: chemotaxis protein [K03406]
  KR767_15205: HAMP domain-containing protein [K03406]
  rbsB (KR767_06895): ribose ABC transporter substrate-binding protein RbsB [K10439]
  KR767_01125: chemotaxis protein CheA [K03407; EC 2.7.13.3]
  KR767_12785: chemotaxis protein CheA [K03407; EC 2.7.13.3]
  KR767_01120: chemotaxis protein CheW [K03408]
  KR767_12810: chemotaxis protein CheW [K03408]
  KR767_01130: response regulator [K03413]
  cheY (KR767_12775): chemotaxis response regulator CheY [K03413]
  KR767_12780: protein phosphatase CheZ [K03414]
  KR767_01100: chemotaxis response regulator protein-glutamate methylesterase [K03412; EC 3.1.1.61, 3.5.1.44]
  KR767_11760: chemotaxis protein CheB [K03412; EC 3.1.1.61, 3.5.1.44]
  KR767_12585: chemotaxis protein [K03415]
  cheD (KR767_01105): chemoreceptor glutamine deamidase CheD [K03411; EC 3.5.1.44]
  KR767_01110: protein-glutamate O-methyltransferase CheR [K00575; EC 2.1.1.80]
  KR767_11765: protein-glutamate O-methyltransferase CheR [K00575; EC 2.1.1.80]
  KR767_15645: protein-glutamate O-methyltransferase CheR [K00575; EC 2.1.1.80]
  fliG (KR767_12685): flagellar motor switch protein FliG [K02410]
  fliM (KR767_12715): flagellar motor switch protein FliM [K02416]
  fliN (KR767_12725): flagellar motor switch protein FliN [K02417]
  motA (KR767_11600): flagellar motor stator protein MotA [K02556]
  KR767_12790: flagellar motor protein [K02556]
  motB (KR767_11605): flagellar motor protein MotB [K02557]
  motD (KR767_12795): flagellar motor protein MotD [K02557]
